Pyridoxal 5'-phosphate biosynthesis in Homoserinimonas hongtaonis

Class: Cofactor biosynthesis. Proteins placed by automatic annotation (unreviewed entries).

Member: pyridoxal 5'-phosphate synthase (glutamine hydrolyzing) (EC 4.3.3.6). Genes: pdxS (DF220_02055, A0A2U1SYQ1)
  aldehydo-D-ribose 5-phosphate + D-glyceraldehyde 3-phosphate + L-glutamine = pyridoxal 5'-phosphate + L-glutamate + phosphate + 3 H2O + H(+) [RHEA:31507]
Member: pyridoxal 5'-phosphate synthase (glutamine hydrolyzing) (EC 4.3.3.6); glutaminase (EC 3.5.1.2). Genes: pdxT (DF220_02050, A0A2U1SYY4)
  aldehydo-D-ribose 5-phosphate + D-glyceraldehyde 3-phosphate + L-glutamine = pyridoxal 5'-phosphate + L-glutamate + phosphate + 3 H2O + H(+) [RHEA:31507]
  L-glutamine + H2O = L-glutamate + NH4(+) [RHEA:15889]
